L-proline biosynthesis in Clostridium liquoris

Class: Amino-acid biosynthesis. Proteins placed by automatic annotation (unreviewed entries).

Sub-pathway: L-glutamate 5-semialdehyde from L-glutamate
Step 1 of 2: glutamate 5-kinase (EC 2.7.2.11). Genes: proB (CLLI_26540, A0A2T0B0I5)
  L-glutamate + ATP = L-glutamyl 5-phosphate + ADP [RHEA:14877]
Step 2 of 2: glutamate-5-semialdehyde dehydrogenase (EC 1.2.1.41). Genes: proA (CLLI_26550, A0A2T0B0H3)
  L-glutamate 5-semialdehyde + phosphate + NADP(+) = L-glutamyl 5-phosphate + NADPH + H(+) [RHEA:19541]

Sub-pathway: L-proline from L-glutamate 5-semialdehyde
Step 1 of 1: pyrroline-5-carboxylate reductase (EC 1.5.1.2). Genes: proC (CLLI_10750, A0A2T0B568)
  L-proline + NADP(+) = (S)-1-pyrroline-5-carboxylate + NADPH + 2 H(+) [RHEA:14109]
  L-proline + NAD(+) = (S)-1-pyrroline-5-carboxylate + NADH + 2 H(+) [RHEA:14105]
